Pathway: Drug metabolism - cytochrome P450 - Camelus ferus (Wild Bactrian camel)
KEGG pathway cfr00982
Organism: Camelus ferus (Wild Bactrian camel) (Eukaryotes > Animals > Mammals > Artiodactyla)
Projected from a reference pathway through KEGG orthologs, so not all of it need apply to this organism.
Class: Metabolism > Xenobiotics biodegradation and metabolism

Reactions
- Morphine (BAN) => Morphine-3-glucuronide. Morphine + UDP-glucuronate <=> Morphine-3-glucuronide + UDP (R08262, EC 2.4.1.17). Catalysed by glucuronosyltransferase: 102511510, 102513151, 102519254, 102519496, 102522204, 102523029, 102523709.
- Morphine (BAN) => Morphine-6-glucuronide. Morphine + UDP-glucuronate <=> Morphine-6-glucuronide + UDP (R08263, EC 2.4.1.17). Catalysed by glucuronosyltransferase: 102511510, 102513151, 102519254, 102519496, 102522204, 102523029, 102523709.
- Codeine (USP) => Codeine-6-glucuronide. UDP-glucuronate + Codeine <=> UDP + Codeine-6-glucuronide (R08261, EC 2.4.1.17). Catalysed by glucuronosyltransferase: 102511510, 102513151, 102519254, 102519496, 102522204, 102523029, 102523709.
- Tamoxifen (INN) => Tamoxifen N-oxide. Tamoxifen + Oxygen + NADPH + H+ <=> Tamoxifen N-oxide + NADP+ + H2O (R08266, EC 1.14.13.8). Catalysed by dimethylaniline monooxygenase (N-oxide forming) / hypotaurine monooxygenase: FMO2 (102520326), FMO1 (102520727), FMO4 (102521121), FMO5 (102522247), 102522674, 102522935.
- Aldophosphamide => 4-Glutathionyl cyclophosphamide. Aldophosphamide + Glutathione <=> 4-Glutathionyl cyclophosphamide + H2O (R08280, EC 2.5.1.18). Catalysed by glutathione S-transferase: 102504304, 102504562, GSTM4 (102505780), 102506036, MGST2 (102506605), 102508758, MGST1 (102512576), 102514464, 102514716, MGST3 (102516822), 102518805, GSTM3 (102519140), 102519717, 102519947, 102523245, 102523663; prostaglandin-H2 D-isomerase / glutathione transferase: HPGDS (102513633); glutathione S-transferase kappa 1: GSTK1 (102518852); glutathione S-transferase P: GSTP1 (102521850), 102522092.
- Aldophosphamide => Alcophosphamide. Aldophosphamide + NADH + H+ <=> Alcophosphamide + NAD+ (R08281, EC 1.1.1.1). Catalysed by S-(hydroxymethyl)glutathione dehydrogenase / alcohol dehydrogenase: ADH5 (102522598); alcohol dehydrogenase 1/7: 102523613; alcohol dehydrogenase 6: ADH6 (102523105); alcohol dehydrogenase 4: ADH4 (102522854).
- Aldophosphamide => Carboxyphosphamide. Aldophosphamide + NAD+ + H2O <=> Carboxyphosphamide + NADH + H+ (R08282, EC 1.2.1.5). Catalysed by aldehyde dehydrogenase (NAD(P)+): 102508421, ALDH3B1 (102521023).
- Aldophosphamide => Carboxyphosphamide. Aldophosphamide + NADP+ + H2O <=> Carboxyphosphamide + NADPH + H+ (R08283, EC 1.2.1.5). Catalysed by aldehyde dehydrogenase (NAD(P)+): 102508421, ALDH3B1.
- Lidocaine (JP19/USP/INN) => Monoethylglycinexylidide. Lidocaine <=> Monoethylglycinexylidide (R08293, EC 1.14.14.1). Catalysed by cytochrome P450 family 1 subfamily A2: 102518362.
- Lidocaine (JP19/USP/INN) => 3-Hydroxylidocaine. Lidocaine + NADPH + Oxygen + H+ <=> 3-Hydroxylidocaine + NADP+ + H2O (R08294, EC 1.14.14.1). Catalysed by cytochrome P450 family 1 subfamily A2: 102518362.
- Felbamate (USPINN) => p-Hydroxyfelbamate. Felbamate + NADPH + H+ + Oxygen <=> p-Hydroxyfelbamate + NADP+ + H2O (R08303, EC 1.14.14.-). Catalysed by cytochrome P450 family 2 subfamily E1: 102510124.
- Felbamate (USPINN) => 2-Hydroxyfelbamate. Felbamate + NADPH + H+ + Oxygen <=> 2-Hydroxyfelbamate + NADP+ + H2O (R08304, EC 1.14.14.-). Catalysed by cytochrome P450 family 2 subfamily E1: 102510124.
- 2-Phenyl-1,3-propanediol monocarbamate => 3-Carbamoyl-2-phenylpropionaldehyde. 2-Phenyl-1,3-propanediol monocarbamate + NAD+ <=> 3-Carbamoyl-2-phenylpropionaldehyde + NADH + H+ (R08306, EC 1.1.1.1). Catalysed by S-(hydroxymethyl)glutathione dehydrogenase / alcohol dehydrogenase: ADH5; alcohol dehydrogenase 1/7: 102523613; alcohol dehydrogenase 6: ADH6; alcohol dehydrogenase 4: ADH4.
- 3-Carbamoyl-2-phenylpropionaldehyde => 3-Carbamoyl-2-phenylpropionic acid. 3-Carbamoyl-2-phenylpropionaldehyde + NAD+ + H2O <=> 3-Carbamoyl-2-phenylpropionic acid + NADH + H+ (R08307, EC 1.2.1.5). Catalysed by aldehyde dehydrogenase (NAD(P)+): 102508421, ALDH3B1.
- 4-Hydroxy-5-phenyltetrahydro-1,3-oxazin-2-one => 5-Phenyl-1,3-oxazinane-2,4-dione. 4-Hydroxy-5-phenyltetrahydro-1,3-oxazin-2-one + NAD+ <=> 5-Phenyl-1,3-oxazinane-2,4-dione + NADH + H+ (R08310, EC 1.1.1.1). Catalysed by S-(hydroxymethyl)glutathione dehydrogenase / alcohol dehydrogenase: ADH5; alcohol dehydrogenase 1/7: 102523613; alcohol dehydrogenase 6: ADH6; alcohol dehydrogenase 4: ADH4.
- Didemethylcitalopram => Citalopram aldehyde. Didemethylcitalopram + H2O + Oxygen <=> Citalopram aldehyde + Ammonia + Hydrogen peroxide (R08348, EC 1.4.3.4). Catalysed by monoamine oxidase: MAOB (102520250), 102520659.
- Citalopram aldehyde => Citalopram propionic acid. Citalopram aldehyde + H2O + Oxygen <=> Citalopram propionic acid + Hydrogen peroxide (R08349, EC 1.2.3.1). Catalysed by aldehyde oxidase: 102510869, 102511253, 102511500.
- Demethylcitalopram => Citalopram aldehyde. Demethylcitalopram + Oxygen + H2O <=> Citalopram aldehyde + Methylamine + Hydrogen peroxide (R08347, EC 1.4.3.4). Catalysed by monoamine oxidase: MAOB, 102520659.
- Citalopram (USP/INN) => Citalopram aldehyde. Citalopram + Oxygen + H2O <=> Citalopram aldehyde + Dimethylamine + Hydrogen peroxide (R08346, EC 1.4.3.4). Catalysed by monoamine oxidase: MAOB, 102520659.
